3q29 copy number variation syndrome
Organism: Bos taurus. WikiPathways WP4906.
This pathway was inferred from Homo sapiens pathway WP4906.gpml (WP4906_r123416) with a 84.0% conversion rate.
Classified as: chromosomal duplication syndrome; disease of mental health; chromosome 3q29 microduplication syndrome; chromosomal deletion syndrome; chromosomal disease; chromosome 3q29 microdeletion syndrome; disease pathway

3q29 copy number variation (duplication or deletion) is a rare genetic condition that results in a variety of psychiatric problems. The genes on the red DNA strand represents the deleted, or duplicated, region. The downstream effects and interaction partners of the different genes are shown according to available knowledge. The breakpoints (chr3:195,788,299 – 197,033,296, GRCh37/hg19) are defined as given in Cox and Butler	PMID: 25714563.

Steps of the pathway (the order is not curated; it follows the arrows of the diagram):
1. UBXN7 binds HIF1A (PMID 22537386, 18775313)
2. DYNLT2B binds Proposed model of IFT dynein composition (DYNC2I1:2xDYNC2LI1:2xDYNC2H1:DYNC2I2:2xDYNLT2B:DYNLT1 (LOC101902787):DYNLT3:DYNLRB1:DYNLRB2:DYNLL1:DYNLL2 complex) (PMID 26044572)
3. SLC51A binds SLC51B:SLC51A complex (PMID 20538072)
4. CTP4− is converted to Diphosphate(3−) (catalysed by PCYT1A; Rhea 18997; PMID 9692923, 12718547)
5. CTP4− is converted to CDP-choline(1−) (catalysed by PCYT1A; Rhea 18997; PMID 9692923, 12718547)
6. Choline phosphate(1−) is converted to Diphosphate(3−) (catalysed by PCYT1A; Rhea 18997; PMID 9692923, 12718547)
7. Choline phosphate(1−) is converted to CDP-choline(1−) (catalysed by PCYT1A; Rhea 18997; PMID 9692923, 12718547)
8. Fe2+ binds TF (stimulated by HFE; PMID 11027676)
9. TF binds TFRC (PMID 11027676)
10. TFRC binds TF (PMID 11027676)
11. TFRC binds HFE (PMID 9465039, 11027676)
12. HFE stimulates HAMP (PMID 16848710)
13. SLC40A1 is converted to degradation (catalysed by HAMP; PMID 16848710)
14. (Prostaglandin E2, Digoxin, Taurocholic acid, Estrone sulfate) binds SLC51B:SLC51A complex (PMID 12719432, 15563450)
15. L-cysteine residue of a protein is converted to S-palmitoyl-L-cysteine residue of a protein (catalysed by ZDHHC19; PMID 20074548)
16. palmitoyl-CoA(4−) is converted to CoA (catalysed by ZDHHC19; PMID 20074548)
17. FRAX1036 inhibits PAK2 (PMID 25902869, 23960073)
18. DLG1 is converted to GRIA1 (PMID 9677374)
19. FBXO45 binds MYCBP2:FBXO45 complex (PMID 31285543)
20. MYCBP2:FBXO45 complex stimulates FBXW7 (PMID 31285543)
21. NRROS stimulates TGFB1 (PMID 29909984)
22. PIGX binds Glycosylphosphatidylinositol- mannosyltransferase 1 (PIGM:PIGX complex) (PMID 15635094)
23. Glycosylphosphatidylinositol- mannosyltransferase 1 (PIGM:PIGX complex) leads to [Post-translational modification: synthesis of GPI-anchored proteins] (PMID 15635094)
24. CEP19 binds CEP43 (PMID 28625565, 28428259, 28659385)
25. CEP19 binds RABL2B (PMID 28625565, 28428259)
26. CEP19 binds CEP350 (PMID 28659385)
27. CEP19 leads to [Genes related to primary cilium development]
28. NCBP2 binds Nuclear cap- binding complex:NCBP1:NCBP2 complex (PMID 11545740)
29. PIGZ leads to [Post-translational modification: synthesis of GPI-anchored proteins] (PMID 15208306)
30. MELTF binds Fe2+ (PMID 7556058)
31. RNF168 binds UBE2N (PMID 19203578)
32. RNF168 binds RNF8:uH2B:RNF168 complex (PMID 23532176)
33. RNF8:uH2B:RNF168 complex leads to [ATM signaling network]
34. SMCO1 binds FNDC8 (IntAct EBI-23405860; PMID 32296183)
35. FNDC8 binds PIK3R3 (IntAct EBI-24039109)
36. FNDC8 binds MCRS1 (IntAct EBI-23791541)
37. FNDC8 binds ZNF76 (IntAct EBI-23501218)
38. FNDC8 binds MAD2L1BP (RSPH9) (IntAct EBI-25261866)
39. WDR53 -- unknown function
40. BRINP1 is converted to BRINP1 (catalysed by SENP5; PMID 25406032)
41. BRINP1 inhibits SIRT1 (PMID 18235501, 18235502)
42. NF2 is converted to NF2 (catalysed by PAK2; PMID 15378014)
43. JUN is converted to JUN (catalysed by PAK2; PMID 21177766)
44. CASP7 is converted to CASP7 (catalysed by PAK2; PMID 21555521)
45. PXN is converted to PXN (catalysed by PAK2; PMID 23317503)
46. PXN stimulates ADAM10 (PMID 23317503)
47. STAT5A is converted to STAT5A (catalysed by PAK2; PMID 24263804)
48. STAT5B is converted to STAT5B (catalysed by PAK2; PMID 24263804)
49. MYC is converted to MYC (catalysed by PAK2; PMID 14749374, 25586960)
50. L-serine residue is converted to O-phospho-L-serine(2−) residue (catalysed by PAK2; Rhea 17989; PMID 1718748, 1851997)

Also drawn, without a connecting line: RNU6-1279P; Metazoa_SRP; RN7SL738P; U6; TM4SF19-TCTEX1D2 RNA; TM4SF19-AS1 RNA; TNK2-AS1 RNA; RNU2-11P; SDHAP1; RNU7-18P; LINC00885 RNA; AKT1; HIF1A; BRINP1; MELTF-AS1 RNA; hsa-mir-4797; DLG1-AS1 RNA; UBXN7-AS1 RNA; RPS29P3; LINC01063 RNA; RNU6-646P; RNU4-89P; RNU6-42P; NCBP2-AS1 RNA; NCBP2AS2 RNA; RPSAP69

Gene products (76): U6, Metazoa_SRP, DLG1, MELTF-AS1, STAT5A, ZNF76, RNF8, LINC00885, MYC, CEP350, CEP43, BRINP1, MYCBP2, NCBP2AS2, PAK2, MELTF, FBXO45, TM4SF19, TGFB1, DYNC2I1, PIK3R3, UBE2N, CEP19, SMCO1, HAMP, SLC51A, STAT5B, PXN, TFRC, TM4SF19-AS1, GRIA1, SLC51B, WDR53, UBXN7-AS1, NCBP2, PIGX, NRROS, DYNLT2B, DLG1-AS1, SIRT1, DYNC2LI1, SLC40A1, FNDC8, TM4SF19-TCTEX1D2, MCRS1, ADAM10, JUN, NCBP2-AS1, PIGZ, RNF168, NF2, HFE, TF, FBXW7, SENP5, RSPH9, ZDHHC19, CASP7, PIGM, TNK2-AS1, UBXN7, PCYT1A, LINC01063, NCBP1, DYNC2H1, HIF1A, hsa-mir-4797, RABL2B, DYNC2I2, LOC101902787, DYNLT3, DYNLRB1, DYNLRB2, DYNLL1, DYNLL2, AKT1

Small molecules: Choline phosphate(1−) (ChEBI 295975), Prostaglandin E2 (PubChem-compound 5280360), Digoxin (PubChem-compound 2724385), CTP4− (ChEBI 37563), O-phospho-L-serine(2−) residue (ChEBI 83421), Fe2+ (CHEBI:29033), Diphosphate(3−) (ChEBI 33019), L-serine residue (CHEBI:29999), S-palmitoyl-L-cysteine residue of a protein (ChEBI 74151), FRAX1036 (PubChem-compound 71557891), Taurocholic acid (PubChem-compound 6675), L-cysteine residue of a protein (ChEBI 29950), palmitoyl-CoA(4−) (ChEBI 57379), CoA (ChEBI 57287), Estrone sulfate (PubChem-compound 3001028), CDP-choline(1−) (ChEBI 58779)

Linked pathways: Genes related to primary cilium development; Post-translational modification: synthesis of GPI-anchored proteins; ATM signaling network
Diagram labels: RNA gene; pseudo gene; phosphorylated state; ubiquitinated state; SUMOylated state; Controls phosphatidylcholine synthesis; Regulation of Iron uptake; Bile acid transport and uptaka; Palmitoylation; phosphorylation targets; Iron uptake; specific and selective stimulation of TGFb1 in microglia; centriole organization; transcriptional silencing
Notes on components:
- SLC51A: OSTA, OSTalpha
- SLC51B: OSTB, OSTbeta
- uH2B: ubiquitinated histone H2B - histone H2B is a gene family of about 23 genes
- Nuclear cap- binding complex: Complex Database (EMBL)
- ZDHHC19: Palmitoyltransferase
References:
- Berger A et al. (2014) PAK-dependent STAT5 serine phosphorylation is required for BCR-ABL-induced leukemogenesis. Leukemia. PMID 24263804
- Veitch DP et al. (1998) The role of histidine residues in the HXGH site of CTP:phosphocholine cytidylyltransferase in CTP binding and catalysis. Eur J Biochem. PMID 9692923
- Ong CC et al. (2015) Small molecule inhibition of group I p21-activated kinases in breast cancer induces apoptosis and potentiates the activity of microtubule stabilizing agents. Breast Cancer Res. PMID 25902869
- Kennard ML et al. (1995) A novel iron uptake mechanism mediated by GPI-anchored human p97. EMBO J. PMID 7556058
- Li T et al. (2011) P21-activated protein kinase (PAK2)-mediated c-Jun phosphorylation at 5 threonine sites promotes cell transformation. Carcinogenesis. PMID 21177766
- Helmink BA et al. (2003) Identification of lysine 122 and arginine 196 as important functional residues of rat CTP:phosphocholine cytidylyltransferase alpha. Biochemistry. PMID 12718547
- Park JH et al. (2014) Modification of DBC1 by SUMO2/3 is crucial for p53-mediated apoptosis in response to DNA damage. Nat Commun. PMID 25406032
- Luck K et al. (2020) A reference map of the human binary protein interactome. Nature. PMID 32296183
- Seward DJ et al. (2003) Functional complementation between a novel mammalian polygenic transport complex and an evolutionarily ancient organic solute transporter, OSTalpha-OSTbeta. J Biol Chem. PMID 12719432
- Feder JN et al. (1998) The hemochromatosis gene product complexes with the transferrin receptor and lowers its affinity for ligand binding. Proc Natl Acad Sci U S A. PMID 9465039
- West AP Jr et al. (2000) Comparison of the interactions of transferrin receptor and transferrin receptor 2 with transferrin and the hereditary hemochromatosis protein HFE. J Biol Chem. PMID 11027676
- Kim JE et al. (2008) DBC1 is a negative regulator of SIRT1. Nature. PMID 18235501
- Li X et al. (2011) Phosphorylation of caspase-7 by p21-activated protein kinase (PAK) 2 inhibits chemotherapeutic drug-induced apoptosis of breast cancer cell lines. J Biol Chem. PMID 21555521
- Dawson PA et al. (2005) The heteromeric organic solute transporter alpha-beta, Ostalpha-Ostbeta, is an ileal basolateral bile acid transporter. J Biol Chem. PMID 15563450
- Stewart GS et al. (2009) The RIDDLE syndrome protein mediates a ubiquitin-dependent signaling cascade at sites of DNA damage. Cell. PMID 19203578
- Kanie T et al. (2017) The CEP19-RABL2 GTPase Complex Binds IFT-B to Initiate Intraflagellar Transport at the Ciliary Base. Dev Cell. PMID 28625565
- Baumgart F et al. (2010) Palmitoylation of R-Ras by human DHHC19, a palmitoyl transferase with a CaaX box. Biochim Biophys Acta. PMID 20074548
- Zhao W et al. (2008) Negative regulation of the deacetylase SIRT1 by DBC1. Nature. PMID 18235502
- Mazza C et al. (2001) Crystal structure of the human nuclear cap binding complex. Mol Cell. PMID 11545740
- Lee JH et al. (2013) HIV Nef, paxillin, and Pak1/2 regulate activation and secretion of TACE/ADAM10 proteases. Mol Cell. PMID 23317503
- Ashida H et al. (2005) Mammalian PIG-X and yeast Pbn1p are the essential components of glycosylphosphatidylinositol-mannosyltransferase I. Mol Biol Cell. PMID 15635094
- Mojarad BA et al. (2017) CEP19 cooperates with FOP and CEP350 to drive early steps in the ciliogenesis programme. Open Biol. PMID 28659385
- Zeng Y et al. (2015) Pak2 regulates hematopoietic progenitor cell proliferation, survival, and differentiation. Stem Cells. PMID 25586960
- Dawson PA et al. (2010) Getting the mOST from OST: Role of organic solute transporter, OSTalpha-OSTbeta, in bile acid and steroid metabolism. Biochim Biophys Acta. PMID 20538072
- Taron BW et al. (2004) Human Smp3p adds a fourth mannose to yeast and human glycosylphosphatidylinositol precursors in vivo. J Biol Chem. PMID 15208306
- Coffer PJ et al. (1991) Molecular cloning and characterisation of a novel putative protein-serine kinase related to the cAMP-dependent and protein kinase C families. Eur J Biochem. PMID 1718748
- Richter KT et al. (2020) FBXO45-MYCBP2 regulates mitotic cell fate by targeting FBXW7 for degradation. Cell Death Differ. PMID 31285543
- Nishijima Y et al. (2017) RABL2 interacts with the intraflagellar transport-B complex and CEP19 and participates in ciliary assembly. Mol Biol Cell. PMID 28428259
- Rong R et al. (2004) Serine 518 phosphorylation modulates merlin intramolecular association and binding to critical effectors important for NF2 growth suppression. Oncogene. PMID 15378014
- Alexandru G et al. (2008) UBXD7 binds multiple ubiquitin ligases and implicates p97 in HIF1alpha turnover. Cell. PMID 18775313
- Jones PF et al. (1991) Molecular cloning and identification of a serine/threonine protein kinase of the second-messenger subfamily. Proc Natl Acad Sci U S A. PMID 1851997
- Huang Z et al. (2004) Negative control of the Myc protein by the stress-responsive kinase Pak2. Mol Cell Biol. PMID 14749374
- Christensen SM et al. (2019) Host and parasite responses in human diffuse cutaneous leishmaniasis caused by L. amazonensis. PLoS Negl Trop Dis. PMID 30845223
- Qin Y et al. (2018) A Milieu Molecule for TGF-β Required for Microglia Function in the Nervous System. Cell. PMID 29909984
- Schmidts M et al. (2015) TCTEX1D2 mutations underlie Jeune asphyxiating thoracic dystrophy with impaired retrograde intraflagellar transport. Nat Commun. PMID 26044572
- Bandau S et al. (2012) UBXN7 docks on neddylated cullin complexes using its UIM motif and causes HIF1α accumulation. BMC Biol. PMID 22537386
- Licciulli S et al. (2013) FRAX597, a small molecule inhibitor of the p21-activated kinases, inhibits tumorigenesis of neurofibromatosis type 2 (NF2)-associated Schwannomas. J Biol Chem. PMID 23960073
- Stracker TH et al. (2013) The ATM signaling network in development and disease. Front Genet. PMID 23532176
- Leonard AS et al. (1998) SAP97 is associated with the alpha-amino-3-hydroxy-5-methylisoxazole-4-propionic acid receptor GluR1 subunit. J Biol Chem. PMID 9677374
- Nemeth E et al. (2006) Regulation of iron metabolism by hepcidin. Annu Rev Nutr. PMID 16848710